Organism: Aquiflexum balticum DSM 16537. Proteins placed by automatic annotation (unreviewed entries).

Member: galactokinase (EC 2.7.1.6). Genes: galK (SAMN00777080_2258, A0A1W2H3Z7)
  alpha-D-galactose + ATP = alpha-D-galactose 1-phosphate + ADP + H(+) [RHEA:13553]
Member: UDP-glucose 4-epimerase (EC 5.1.3.2). Genes: SAMN00777080_4210 (A0A1W2H9J0)
  UDP-alpha-D-glucose = UDP-alpha-D-galactose [RHEA:22168]

Pathway: galactose metabolism (carbohydrate metabolism) in Aquiflexum balticum DSM 16537.
